Heparan sulfate biosynthesis in Aphis glycines

Class: Glycan metabolism. Proteins placed by automatic annotation (unreviewed entries).

Member: protein xylosyltransferase (EC 2.4.2.26). Genes: AGLY_001561 (A0A6G0U7X5)
  L-seryl-[protein] + UDP-alpha-D-xylose = 3-O-(beta-D-xylosyl)-L-seryl-[protein] + UDP + H(+) [RHEA:50192]
Other members. Genes: AGLY_009793 (A0A6G0TJ24)
